Thiamine biosynthesis in Renibacterium salmoninarum ATCC 33209

Genome GCF_000018885.1 (Actinomycetota); 4 of 11 orthologous groups present.

- ThiD, Hydroxymethylpyrimidine/phosphomethylpyrimidine kinase (COG0351; EC 2.7.1.49;EC 2.7.4.7): RSAL33209_RS05060 (WP_041684475.1, 274 aa), RSAL33209_RS14295 (WP_012246607.1, 350 aa)
- ThiS, Sulfur carrier protein ThiS (COG2104): RSAL33209_RS05230 (WP_012244634.1, 78 aa)
- ThiG, Thiazole synthase ThiGH, ThiG subunit (COG2022; EC 2.8.1.10): RSAL33209_RS05235 (WP_012244635.1, 261 aa)
- ThiL, Thiamine monophosphate kinase (COG0611; EC 2.7.4.16): RSAL33209_RS07810 (WP_114597717.1, 334 aa)
Not found in this genome: ThiC (COG0422), ThiE (COG0352), ThiI (COG0301), ThiH (COG1060), ThiM (COG2145), ThiN (COG1564), ThiR (COG1992)
